Pathway: Biosynthesis of unsaturated fatty acids - Hordeum vulgare subsp. vulgare (domesticated barley)
KEGG pathway hvg01040
Organism: Hordeum vulgare subsp. vulgare (domesticated barley) (Eukaryotes > Plants > Monocots > Grass family)
Derived from the reference map by orthology, which does not show that the pathway is active here.
Class: Metabolism > Lipid metabolism

beta-Oxidation, peroxisome, VLCFA (module M00861, partly present)
(1) (6Z,9Z,12Z,15Z,18Z,21Z)-Tetracosahexaenoyl-CoA => (2E,6Z,9Z,12Z,15Z,18Z,21Z)-Tetracosaheptaenoyl-CoA. (6Z,9Z,12Z,15Z,18Z,21Z)-Tetracosahexaenoyl-CoA + Oxygen <=> (2E,6Z,9Z,12Z,15Z,18Z,21Z)-Tetracosaheptaenoyl-CoA + Hydrogen peroxide (R07934, EC 1.3.3.6). Catalysed by acyl-CoA oxidase: 123407389, 123413442, 123413492, 123413639, 123426429.
(2) (2E,6Z,9Z,12Z,15Z,18Z,21Z)-Tetracosaheptaenoyl-CoA => (3R,6Z,9Z,12Z,15Z,18Z,21Z)-3-Hydroxytetracosahexaenoyl-CoA. Reaction R07935. No gene is listed for this step.
(3) (3R,6Z,9Z,12Z,15Z,18Z,21Z)-3-Hydroxytetracosahexaenoyl-CoA => (6Z,9Z,12Z,15Z,18Z,21Z)-3-Oxotetracosahexaenoyl-CoA. Reaction R07936. No gene is listed for this step.
(4) (6Z,9Z,12Z,15Z,18Z,21Z)-3-Oxotetracosahexaenoyl-CoA => (4Z,7Z,10Z,13Z,16Z,19Z)-Docosahexaenoyl-CoA. (4Z,7Z,10Z,13Z,16Z,19Z)-Docosahexaenoyl-CoA + Acetyl-CoA <=> CoA + (6Z,9Z,12Z,15Z,18Z,21Z)-3-Oxotetracosahexaenoyl-CoA (R07937, EC 2.3.1.16). Catalysed by acetyl-CoA acyltransferase 1: 123403187, 123430174.
(5) New starting compound: (6Z,9Z,12Z,15Z,18Z)-Tetracosapentaenoyl-CoA => (2E,6Z,9Z,12Z,15Z,18Z)-Tetracosahexaenoyl-CoA. (6Z,9Z,12Z,15Z,18Z)-Tetracosapentaenoyl-CoA + Oxygen <=> (2E,6Z,9Z,12Z,15Z,18Z)-Tetracosahexaenoyl-CoA + Hydrogen peroxide (R07950, EC 1.3.3.6). Catalysed by acyl-CoA oxidase: 123407389, 123413442, 123413492, 123413639, 123426429.
(6) (2E,6Z,9Z,12Z,15Z,18Z)-Tetracosahexaenoyl-CoA => (3R,6Z,9Z,12Z,15Z,18Z)-3-Hydroxytetracosapentaenoyl-CoA. Reaction R07951. No gene is listed for this step.
(7) (3R,6Z,9Z,12Z,15Z,18Z)-3-Hydroxytetracosapentaenoyl-CoA => (6Z,9Z,12Z,15Z,18Z)-3-Oxotetracosapentaenoyl-CoA. Reaction R07952. No gene is listed for this step.
(8) (6Z,9Z,12Z,15Z,18Z)-3-Oxotetracosapentaenoyl-CoA => (4Z,7Z,10Z,13Z,16Z)-Docosapentaenoyl-CoA. (4Z,7Z,10Z,13Z,16Z)-Docosapentaenoyl-CoA + Acetyl-CoA <=> CoA + (6Z,9Z,12Z,15Z,18Z)-3-Oxotetracosapentaenoyl-CoA (R07953, EC 2.3.1.16). Catalysed by acetyl-CoA acyltransferase 1: 123403187, 123430174.

Further reactions
- (4Z,7Z,10Z,13Z,16Z,19Z)-Docosahexaenoyl-CoA => (4Z,7Z,10Z,13Z,16Z,19Z)-Docosahexaenoic acid. (4Z,7Z,10Z,13Z,16Z,19Z)-Docosahexaenoyl-CoA + H2O <=> CoA + (4Z,7Z,10Z,13Z,16Z,19Z)-Docosahexaenoic acid (R08180, EC 3.1.2.2). Catalysed by acyl-coenzyme A thioesterase 1/2/4: 123427532.
- Palmitoyl-CoA => Hexadecanoic acid. Palmitoyl-CoA + H2O <=> CoA + Hexadecanoic acid (R01274, EC 3.1.2.2). Catalysed by acyl-coenzyme A thioesterase 1/2/4: 123427532.
- Octadecanoyl-[acyl-carrier protein] => Oleoyl-[acyl-carrier protein]. Octadecanoyl-[acyl-carrier protein] + 2 Reduced ferredoxin + Oxygen + 2 H+ <=> Oleoyl-[acyl-carrier protein] + 2 Oxidized ferredoxin + 2 H2O (R03370, EC 1.14.19.2). Catalysed by acyl-[acyl-carrier protein] desaturase: 123395165, 123396052, 123397582, 123413452, 123424958, 123424960, 123426508, 123429326, 123429330, 123445137, 123445176, 123445226.
- 3-Oxostearoyl-CoA + NADPH + H+ => NADP+ + 3-Hydroxyoctadecanoyl-CoA. 3-Oxostearoyl-CoA + NADPH + H+ <=> 3-Hydroxyoctadecanoyl-CoA + NADP+ (R07759, EC 1.1.1.330). Catalysed by 17beta-estradiol 17-dehydrogenase / very-long-chain 3-oxoacyl-CoA reductase: 123406287, 123409076, 123446668.
- NADPH + H+ + (2E)-Octadecenoyl-CoA => Stearoyl-CoA. (2E)-Octadecenoyl-CoA + NADPH + H+ <=> Stearoyl-CoA + NADP+ (R07761, EC 1.3.1.93). Catalysed by very-long-chain enoyl-CoA reductase: 123442695.
- Oleoyl-CoA => (9Z)-Octadecenoic acid. Oleoyl-CoA + H2O <=> CoA + (9Z)-Octadecenoic acid (R08176, EC 3.1.2.2). Catalysed by acyl-coenzyme A thioesterase 1/2/4: 123427532.
- gamma-Linolenoyl-CoA => (6Z,9Z,12Z)-Octadecatrienoic acid. gamma-Linolenoyl-CoA + H2O <=> CoA + (6Z,9Z,12Z)-Octadecatrienoic acid (R08181, EC 3.1.2.2). Catalysed by acyl-coenzyme A thioesterase 1/2/4: 123427532.
- Linoleoyl-CoA => Linoleate. Linoleoyl-CoA + H2O <=> CoA + Linoleate (R08177, EC 3.1.2.2). Catalysed by acyl-coenzyme A thioesterase 1/2/4: 123427532.
- (9Z,12Z,15Z)-Octadecatrienoyl-CoA => (9Z,12Z,15Z)-Octadecatrienoic acid. (9Z,12Z,15Z)-Octadecatrienoyl-CoA + H2O <=> CoA + (9Z,12Z,15Z)-Octadecatrienoic acid (R08178, EC 3.1.2.2). Catalysed by acyl-coenzyme A thioesterase 1/2/4: 123427532.
- Stearoyl-CoA => Octadecanoic acid. Stearoyl-CoA + H2O <=> CoA + Octadecanoic acid (R08174, EC 3.1.2.2). Catalysed by acyl-coenzyme A thioesterase 1/2/4: 123427532.
- Eicosanoyl-CoA => Icosanoic acid. Eicosanoyl-CoA + H2O <=> CoA + Icosanoic acid (R08175, EC 3.1.2.2). Catalysed by acyl-coenzyme A thioesterase 1/2/4: 123427532.
- (5Z,8Z,11Z,14Z,17Z)-Icosapentaenoyl-CoA => (5Z,8Z,11Z,14Z,17Z)-Icosapentaenoic acid. (5Z,8Z,11Z,14Z,17Z)-Icosapentaenoyl-CoA + H2O <=> CoA + (5Z,8Z,11Z,14Z,17Z)-Icosapentaenoic acid (R08179, EC 3.1.2.2). Catalysed by acyl-coenzyme A thioesterase 1/2/4: 123427532.
- 8,11,14-Eicosatrienoyl-CoA => Dihomo-gamma-linolenate. 8,11,14-Eicosatrienoyl-CoA + H2O <=> CoA + Dihomo-gamma-linolenate (R08182, EC 3.1.2.2). Catalysed by acyl-coenzyme A thioesterase 1/2/4: 123427532.
- Arachidonyl-CoA => Arachidonate. Arachidonyl-CoA + H2O <=> CoA + Arachidonate (R08183, EC 3.1.2.2). Catalysed by acyl-coenzyme A thioesterase 1/2/4: 123427532.
